Organism: Cucumis sativus
Source: MapMan bin assignment (MapMan store resource 536)

Genes assigned to this bin (1):
- csav3_2g002580

MapMan bin: Phytohormone action > signalling peptides > NCRP (non-cysteine-rich-peptide) category > IMA/FEP-peptide activity > IMA/FEP precursor polypeptide
Identifier: 11.10.1.11.1
Parent bin: Phytohormone action > signalling peptides > NCRP (non-cysteine-rich-peptide) category > IMA/FEP-peptide activity
